A KEGG organism pathway
Organism: Sinorhizobium numidicum (Prokaryotes > Bacteria > Alphaproteobacteria > Sinorhizobium)
Derived from the reference map by orthology, which does not show that the pathway is active here.

Genes:
- tolC (PYH37_003763): outer membrane channel protein TolC [K12340]
- secD (PYH37_002774): protein translocase subunit SecD [K12257]
- secDF (PYH37_003788): protein translocase subunit SecDF [K12257]
- secE (PYH37_003588): preprotein translocase subunit SecE [K03073]
- secG (PYH37_003686): preprotein translocase subunit SecG [K03075]
- secY (PYH37_003622): preprotein translocase subunit SecY [K03076]
- yajC (PYH37_003787): preprotein translocase subunit YajC [K03210]
- yidC (PYH37_002653): membrane protein insertase YidC [K03217]
- secA (PYH37_005127): preprotein translocase subunit SecA [K03070; EC 7.4.2.8]
- ftsY (PYH37_005698): signal recognition particle-docking protein FtsY [K03110]
- secB (PYH37_005816): protein-export chaperone SecB [K03071]
- ffh (PYH37_005692): signal recognition particle protein [K03106; EC 3.6.5.4]
- PYH37_003778: twin-arginine translocase TatA/TatE family subunit [K03116]
- tatB (PYH37_003779): Sec-independent protein translocase protein TatB [K03117]
- tatC (PYH37_003780): twin-arginine translocase subunit TatC [K03118]
- PYH37_000471: transglycosylase SLT domain-containing protein [K03194]
- PYH37_005924: type IV secretion system lytic transglycosylase VirB1 [K03194]
- PYH37_000472: TrbC/VirB2 family protein [K03197]
- virB2 (PYH37_005925): pilin major subunit VirB2 [K03197]
- PYH37_000473: type IV secretion system protein VirB3 [K03198]
- PYH37_005926: type IV secretion system protein VirB3 [K03198]
- virB5 (PYH37_005928): pilin minor subunit VirB5 [K03200]
- PYH37_005930: type IV secretion system lipoprotein VirB7 [K03202]
- virB9 (PYH37_005932): P-type conjugative transfer protein VirB9 [K03204]
- PYH37_005929: type IV secretion system protein [K03201]
- PYH37_005931: type IV secretion system protein VirB8 [K03203]
- virB10 (PYH37_005933): type IV secretion system protein VirB10 [K03195]
- PYH37_005927: VirB4 family type IV secretion/conjugal transfer ATPase [K03199; EC 7.4.2.8]
- virB11 (PYH37_005934): P-type DNA transfer ATPase VirB11 [K03196; EC 7.4.2.8]
- traG (PYH37_005833): Ti-type conjugative transfer system protein TraG [K03205; EC 7.4.2.8]
- virD4 (PYH37_005937): type IV secretion system ATPase VirD4 [K03205; EC 7.4.2.8]

Name of this pathway: Bacterial secretion system - Sinorhizobium numidicum
KEGG pathway enu03070
Class: Environmental Information Processing > Membrane transport
